Organism: Tripterygium wilfordii
Source: MapMan bin assignment (PLAZA 5.0)

Genes assigned to this bin (2):
- TWI53G1466
- TWI74G0974

MapMan bin: RNA processing > messenger ribonucleoparticle (mRNP) export > mRNP remodeling > ATP-dependent helicase (DBP5/LOS4)
Identifier: 16.10.3.1
Parent bin: RNA processing > messenger ribonucleoparticle (mRNP) export > mRNP remodeling
